EMBL GEMs Amycolatopsis saalfeldensis DSM 44993: Cell Envelope Biosynthesis
Organism: Amycolatopsis saalfeldensis DSM 44993
105 reactions and 56 genes.
The model file names no subsystems; reactions are grouped by the subsystem or pathway that their identifiers have in BiGG, VMH, KEGG or MetaCyc, so a group may be only a fragment of its pathway.

- Acetoacetyl-ACP + H+ + NADPH ⇌ (3R)-3-Hydroxyacyl-[acyl-carrier protein] + NADP+ in the cytosol. 3-oxoacyl-[acyl-carrier-protein] reductase (n-C4:0) (EC 1.1.1.100), encoded by WP_091612930.1 or WP_091614734.1 or WP_091614985.1 or WP_091617981.1 or WP_091627150.1.
- (3R)-3-Hydroxyacyl-[acyl-carrier protein] → But-2-enoyl-[acyl-carrier protein] + H2O in the cytosol. 3-hydroxyacyl-[acyl-carrier-protein] dehydratase (n-C4:0) (EC 4.2.1.58), no gene assigned.
- But-2-enoyl-[acyl-carrier protein] + H+ + NADH → Butyryl-ACP (n-C4:0ACP) + NAD+ in the cytosol. Enoyl-[acyl-carrier-protein] reductase (NADH) (n-C4:0) (EC 2.3.1.-), encoded by WP_091617843.1.
- Butyryl-ACP (n-C4:0ACP) + H+ + Malonyl-[acyl-carrier protein] → 3-Oxohexanoyl-[acyl-carrier protein] + Acyl carrier protein + CO2 in the cytosol. 3-oxoacyl-[acyl-carrier-protein] synthase (n-C6:0) (EC 2.3.1.86), encoded by WP_091617963.1.
- 3-Oxohexanoyl-[acyl-carrier protein] + H+ + NADPH ⇌ (R)-3-Hydroxyhexanoyl-[acyl-carrier protein] + NADP+ in the cytosol. 3-oxoacyl-[acyl-carrier-protein] reductase (n-C6:0) (EC 2.3.1.86), encoded by WP_091612930.1 or WP_091614734.1 or WP_091614985.1 or WP_091617981.1 or WP_091627150.1.
- (R)-3-Hydroxyhexanoyl-[acyl-carrier protein] → H2O + Trans-Hex-2-enoyl-[acyl-carrier protein] in the cytosol. 3-hydroxyacyl-[acyl-carrier-protein] dehydratase (n-C6:0) (EC 4.2.1.59), no gene assigned.
- H+ + NADH + Trans-Hex-2-enoyl-[acyl-carrier protein] → Hexanoyl-ACP (n-C6:0ACP) + NAD+ in the cytosol. Enoyl-[acyl-carrier-protein] reductase (NADH) (n-C6:0) (EC 2.3.1.-), encoded by WP_091617843.1.
- H+ + Hexanoyl-ACP (n-C6:0ACP) + Malonyl-[acyl-carrier protein] → 3-Oxooctanoyl-[acyl-carrier protein] + Acyl carrier protein + CO2 in the cytosol. 3-oxoacyl-[acyl-carrier-protein] synthase (n-C8:0) (EC 2.3.1.86), encoded by WP_091617963.1.
- 3-Oxooctanoyl-[acyl-carrier protein] + H+ + NADPH ⇌ (R)-3-Hydroxyoctanoyl-[acyl-carrier protein] + NADP+ in the cytosol. 3-oxoacyl-[acyl-carrier-protein] reductase (n-C8:0) (EC 2.3.1.86), encoded by WP_091612930.1 or WP_091614734.1 or WP_091614985.1 or WP_091617981.1 or WP_091627150.1.
- Acyl carrier protein + ATP + Tetradecanoate (n-C14:0) → AMP + Myristoyl-ACP (n-C14:0ACP) + Diphosphate in the cytosol. Acyl-[acyl-carrier-protein] synthetase (n-C14:0) (EC 6.2.1.20), encoded by WP_091612514.1 or WP_091613183.1 or WP_091621477.1.
- H+ + Malonyl-[acyl-carrier protein] + Myristoyl-ACP (n-C14:0ACP) → 3-Oxohexadecanoyl-[acyl-carrier protein] + Acyl carrier protein + CO2 in the cytosol. 3-oxoacyl-[acyl-carrier-protein] synthase (n-C16:0) (EC 2.3.1.86), encoded by WP_091617963.1.
- 3-Oxohexadecanoyl-[acyl-carrier protein] + H+ + NADPH ⇌ R-3-hydroxypalmitoyl-[acyl-carrier protein] + NADP+ in the cytosol. 3-oxoacyl-[acyl-carrier-protein] reductase (n-C16:0) (EC 2.3.1.86), encoded by WP_091612930.1 or WP_091614734.1 or WP_091614985.1 or WP_091617981.1 or WP_091627150.1.
- R-3-hydroxypalmitoyl-[acyl-carrier protein] → H2O + Trans-Hexadec-2-enoyl-[acyl-carrier protein] in the cytosol. 3-hydroxyacyl-[acyl-carrier-protein] dehydratase (n-C16:0) (EC 4.2.1.59), no gene assigned.
- H+ + NADH + Trans-Hexadec-2-enoyl-[acyl-carrier protein] → NAD+ + Palmitoyl-ACP (n-C16:0ACP) in the cytosol. Enoyl-[acyl-carrier-protein] reductase (NADH) (n-C16:0) (EC 1.3.1.9), encoded by WP_091617843.1.
- H+ + Malonyl-[acyl-carrier protein] + Palmitoyl-ACP (n-C16:0ACP) → 3-Oxooctadecanoyl-[acyl-carrier protein] + Acyl carrier protein + CO2 in the cytosol. 3-oxoacyl-[acyl-carrier-protein] synthase (n-C18:0) (EC 2.3.1.41), encoded by WP_091617963.1.
- 3-Oxooctadecanoyl-[acyl-carrier protein] + H+ + NADPH ⇌ (R)-3-Hydroxyoctadecanoyl-[acyl-carrier protein] + NADP+ in the cytosol. 3-oxoacyl-[acyl-carrier-protein] reductase (n-C18:0) (EC 1.1.1.100), encoded by WP_091612930.1 or WP_091614734.1 or WP_091614985.1 or WP_091617981.1 or WP_091627150.1.
- (R)-3-Hydroxyoctadecanoyl-[acyl-carrier protein] → H2O + Trans-octadec-2-enoyl-[acyl-carrier protein] in the cytosol. 3-hydroxyacyl-[acyl-carrier-protein] dehydratase (n-C18:0) (EC 4.2.1.61), no gene assigned.
- H+ + NADH + Trans-octadec-2-enoyl-[acyl-carrier protein] → NAD+ + Octadecanoyl-ACP (n-C18:0ACP) in the cytosol. Enoyl-[acyl-carrier-protein] reductase (NADH) (n-C18:0) (EC 1.3.1.9), encoded by WP_091617843.1.
- Acyl carrier protein + ATP + Tetradecenoate (n-C14:1) → AMP + Diphosphate + Cis-tetradec-7-enoyl-[acyl-carrier protein] (n-C14:1) in the cytosol. Acyl-[acyl-carrier-protein] synthetase  (n-C14:1) (EC 6.2.1.20), encoded by WP_091612514.1 or WP_091613183.1 or WP_091621477.1.
- H+ + Malonyl-[acyl-carrier protein] + Cis-tetradec-7-enoyl-[acyl-carrier protein] (n-C14:1) → 3-oxo-cis-palm-9-eoyl-[acyl-carrier protein] + Acyl carrier protein + CO2 in the cytosol. 3-oxoacyl-[acyl-carrier-protein] synthase (n-C16:1) (EC 2.3.1.41), encoded by WP_091617963.1.
- 3-oxo-cis-palm-9-eoyl-[acyl-carrier protein] + H+ + NADPH → (R)-3-hydroxy-cis-palm-9-eoyl-[acyl-carrier protein] + NADP+ in the cytosol. 3-oxoacyl-[acyl-carrier-protein] reductase (n-C16:1) (EC 1.1.1.100), encoded by WP_091612930.1 or WP_091614734.1 or WP_091614985.1 or WP_091617981.1 or WP_091627150.1.
- (R)-3-hydroxy-cis-palm-9-eoyl-[acyl-carrier protein] → H2O + Trans-3-cis-9-palmitoleoyl-[acyl-carrier protein] in the cytosol. 3-hydroxyacyl-[acyl-carrier-protein] dehydratase (n-C16:1) (EC 4.2.1.61), no gene assigned.
- H+ + NADH + Trans-3-cis-9-palmitoleoyl-[acyl-carrier protein] → Cis-hexadec-9-enoyl-[acyl-carrier protein] (n-C16:1) + NAD+ in the cytosol. Enoyl-[acyl-carrier-protein] reductase (NADH) (n-C16:1) (EC 1.3.1.9), encoded by WP_091617843.1.
- H+ + Cis-hexadec-9-enoyl-[acyl-carrier protein] (n-C16:1) + Malonyl-[acyl-carrier protein] → 3-oxo-cis-vacc-11-enoyl-[acyl-carrier protein] + Acyl carrier protein + CO2 in the cytosol. 3-oxoacyl-[acyl-carrier-protein] synthase (n-C18:1) (EC 2.3.1.179), encoded by WP_091617963.1.
- 3-oxo-cis-vacc-11-enoyl-[acyl-carrier protein] + H+ + NADPH → (R)-3-hydroxy-cis-vacc-11-enoyl-[acyl-carrier protein] + NADP+ in the cytosol. 3-oxoacyl-[acyl-carrier-protein] reductase (n-C18:1) (EC 1.1.1.100), encoded by WP_091612930.1 or WP_091614734.1 or WP_091614985.1 or WP_091617981.1 or WP_091627150.1.
- (R)-3-hydroxy-cis-vacc-11-enoyl-[acyl-carrier protein] → H2O + Trans-3-cis-11-vacceoyl-[acyl-carrier protein] in the cytosol. 3-hydroxyacyl-[acyl-carrier-protein] dehydratase (n-C18:1) (EC 4.2.1.61), no gene assigned.
- H+ + NADH + Trans-3-cis-11-vacceoyl-[acyl-carrier protein] → NAD+ + Cis-octadec-11-enoyl-[acyl-carrier protein] (n-C18:1) in the cytosol. Enoyl-[acyl-carrier-protein] reductase (NADH) (n-C18:1) (EC 1.3.1.9), encoded by WP_091617843.1.
- Acyl carrier protein + ATP + Hexadecanoate (n-C16:0) → AMP + Palmitoyl-ACP (n-C16:0ACP) + Diphosphate in the cytosol. Acyl-[acyl-carrier-protein] synthetase  (n-C16:0) (EC 6.2.1.20), encoded by WP_091612514.1 or WP_091613183.1 or WP_091621477.1.
- Acyl carrier protein + ATP + Hexadecenoate (n-C16:1) → AMP + Cis-hexadec-9-enoyl-[acyl-carrier protein] (n-C16:1) + Diphosphate in the cytosol. Acyl-[acyl-carrier-protein] synthetase  (n-C16:1), encoded by WP_091612514.1 or WP_091613183.1 or WP_091621477.1.
- Acyl carrier protein + ATP + Octadecenoate (n-C18:1) → AMP + Cis-octadec-11-enoyl-[acyl-carrier protein] (n-C18:1) + Diphosphate in the cytosol. Acyl-[acyl-carrier-protein] synthetase  (n-C18:1), encoded by WP_091612514.1 or WP_091613183.1 or WP_091621477.1.
- Acyl carrier protein + ATP + Octadecanoate (n-C18:0) → AMP + Octadecanoyl-ACP (n-C18:0ACP) + Diphosphate in the cytosol. Acyl-[acyl-carrier-protein] synthetase  (n-C18:0) (EC 6.2.1.20), encoded by WP_091612514.1 or WP_091613183.1.
- Acyl carrier protein + ATP + Dodecanoate (n-C12:0) → AMP + Dodecanoyl-ACP (n-C12:0ACP) + Diphosphate in the cytosol. Acyl-[acyl-carrier-protein] synthetase  (n-C12:0) (EC 6.2.1.), encoded by WP_091612514.1 or WP_091613183.1.
- Dodecanoyl-ACP (n-C12:0ACP) + H+ + Malonyl-[acyl-carrier protein] → 3-Oxotetradecanoyl-[acyl-carrier protein] + Acyl carrier protein + CO2 in the cytosol. 3-oxoacyl-[acyl-carrier-protein] synthase (n-C14:0) (EC 2.3.1.86), encoded by WP_091617963.1.
- 3-Oxotetradecanoyl-[acyl-carrier protein] + H+ + NADPH ⇌ (R)-3-Hydroxytetradecanoyl-[acyl-carrier protein] + NADP+ in the cytosol. 3-oxoacyl-[acyl-carrier-protein] reductase (n-C14:0) (EC 2.3.1.86), encoded by WP_091612930.1 or WP_091614734.1 or WP_091614985.1 or WP_091617981.1 or WP_091627150.1.
- Acyl carrier protein + ATP + Decanoate (n-C10:0) → AMP + Decanoyl-ACP (n-C10:0ACP) + Diphosphate in the cytosol. Acyl-[acyl-carrier-protein] synthetase  (n-C10:0) (EC 6.2.1.20), encoded by WP_091612514.1 or WP_091613183.1.
- Decanoyl-ACP (n-C10:0ACP) + H+ + Malonyl-[acyl-carrier protein] → 3-Oxododecanoyl-[acyl-carrier protein] + Acyl carrier protein + CO2 in the cytosol. 3-oxoacyl-[acyl-carrier-protein] synthase (n-C12:0) (EC 2.3.1.86), encoded by WP_091617963.1.
- 3-Oxododecanoyl-[acyl-carrier protein] + H+ + NADPH ⇌ (R)-3-Hydroxydodecanoyl-[acyl-carrier protein] + NADP+ in the cytosol. 3-oxoacyl-[acyl-carrier-protein] reductase (n-C12:0) (EC 2.3.1.86), encoded by WP_091612930.1 or WP_091614734.1 or WP_091614985.1 or WP_091617981.1 or WP_091627150.1.
- Acyl carrier protein + ATP + Octanoate (n-C8:0) → AMP + Octanoyl-ACP (n-C8:0ACP) + Diphosphate in the cytosol. Acyl-[acyl-carrier-protein] synthetase  (n-C8:0) (EC 6.2.1.), encoded by WP_091612514.1 or WP_091613183.1.
- H+ + Malonyl-[acyl-carrier protein] + Octanoyl-ACP (n-C8:0ACP) → 3-Oxodecanoyl-[acyl-carrier protein] + Acyl carrier protein + CO2 in the cytosol. 3-oxoacyl-[acyl-carrier-protein] synthase (n-C10:0) (EC 2.3.1.86), encoded by WP_091617963.1.
- 3-Oxodecanoyl-[acyl-carrier protein] + H+ + NADPH ⇌ (R)-3-Hydroxydecanoyl-[acyl-carrier protein] + NADP+ in the cytosol. 3-oxoacyl-[acyl-carrier-protein] reductase (n-C10:0) (EC 2.3.1.86), encoded by WP_091612930.1 or WP_091614734.1 or WP_091614985.1 or WP_091617981.1 or WP_091627150.1.
- (R)-3-Hydroxydecanoyl-[acyl-carrier protein] → H2O + Trans-Dec-2-enoyl-[acyl-carrier protein] in the cytosol. 3-hydroxyacyl-[acyl-carrier-protein] dehydratase (n-C10:0) (EC 4.2.1.59), no gene assigned.
- H+ + NADH + Trans-Dec-2-enoyl-[acyl-carrier protein] → Decanoyl-ACP (n-C10:0ACP) + NAD+ in the cytosol. Enoyl-[acyl-carrier-protein] reductase (NADH) (n-C10:0) (EC 2.3.1.-), encoded by WP_091617843.1.
- Trans-Dec-2-enoyl-[acyl-carrier protein] ⇌ Cis-dec-3-enoyl-[acyl-carrier protein] (n-C10:1) in the cytosol. Trans-2-decenoyl-ACP isomerase, no gene assigned.
- Cis-dec-3-enoyl-[acyl-carrier protein] (n-C10:1) + H+ + Malonyl-[acyl-carrier protein] → 3-oxo-cis-dodec-5-enoyl-[acyl-carrier protein] + Acyl carrier protein + CO2 in the cytosol. 3-oxoacyl-[acyl-carrier-protein] synthase (n-C12:1) (EC 2.3.1.41), encoded by WP_091617963.1.
- 3-oxo-cis-dodec-5-enoyl-[acyl-carrier protein] + H+ + NADPH → (R)-3-hydroxy-cis-dodec-5-enoyl-[acyl-carrier protein] + NADP+ in the cytosol. 3-oxoacyl-[acyl-carrier-protein] reductase (n-C12:1) (EC 1.1.1.100), encoded by WP_091612930.1 or WP_091614734.1 or WP_091614985.1 or WP_091617981.1 or WP_091627150.1.
- (R)-3-hydroxy-cis-dodec-5-enoyl-[acyl-carrier protein] → H2O + Trans-3-cis-5-dodecenoyl-[acyl-carrier protein] in the cytosol. 3-hydroxyacyl-[acyl-carrier-protein] dehydratase (n-C12:1) (EC 4.2.1.61), no gene assigned.
- H+ + NADH + Trans-3-cis-5-dodecenoyl-[acyl-carrier protein] → Cis-dodec-5-enoyl-[acyl-carrier protein] (n-C12:1) + NAD+ in the cytosol. Enoyl-[acyl-carrier-protein] reductase (NADH) (n-C12:1) (EC 1.3.1.9), encoded by WP_091617843.1.
- Cis-dodec-5-enoyl-[acyl-carrier protein] (n-C12:1) + H+ + Malonyl-[acyl-carrier protein] → 3-oxo-cis-myristol-7-eoyl-[acyl-carrier protein] + Acyl carrier protein + CO2 in the cytosol. 3-oxoacyl-[acyl-carrier-protein] synthase (n-C14:1) (EC 2.3.1.41), encoded by WP_091617963.1.
- 3-oxo-cis-myristol-7-eoyl-[acyl-carrier protein] + H+ + NADPH → (R)-3-hydroxy-cis-myristol-7-eoyl-[acyl-carrier protein] + NADP+ in the cytosol. 3-oxoacyl-[acyl-carrier-protein] reductase (n-C14:1) (EC 1.1.1.100), encoded by WP_091612930.1 or WP_091614734.1 or WP_091614985.1 or WP_091617981.1 or WP_091627150.1.
- (R)-3-hydroxy-cis-myristol-7-eoyl-[acyl-carrier protein] → H2O + Trans-3-cis-7-myristoleoyl-[acyl-carrier protein] in the cytosol. 3-hydroxyacyl-[acyl-carrier-protein] dehydratase (n-C14:1) (EC 4.2.1.61), no gene assigned.
- H+ + NADH + Trans-3-cis-7-myristoleoyl-[acyl-carrier protein] → NAD+ + Cis-tetradec-7-enoyl-[acyl-carrier protein] (n-C14:1) in the cytosol. Enoyl-[acyl-carrier-protein] reductase (NADH) (n-C14:1) (EC 1.3.1.9), encoded by WP_091617843.1.
- 2 D-Alanine + ATP ⇌ ADP + D-Alanyl-D-alanine + H+ + Phosphate in the cytosol. D-alanine-D-alanine ligase (reversible) (EC 6.3.2.4), encoded by WP_091620300.1 or WP_091623256.1 or WP_091624491.1.
- D-Alanyl-D-alanine + ATP + UDP-N-acetylmuramoyl-L-alanyl-D-gamma-glutamyl-meso-2,6-diaminopimelate → ADP + H+ + Phosphate + UDP-N-acetylmuramoyl-L-alanyl-D-glutamyl-meso-2,6-diaminopimeloyl-D-alanyl-D-alanine in the cytosol. UDP-N-acetylmuramoyl-L-alanyl-D-glutamyl-meso-2,6-diaminopimeloyl-D-alanyl-D-alanine synthetase (EC 6.3.2.10), encoded by WP_091616779.1.
- Undecaprenyl phosphate + UDP-N-acetylmuramoyl-L-alanyl-D-glutamyl-meso-2,6-diaminopimeloyl-D-alanyl-D-alanine → Undecaprenyl-diphospho-N-acetylmuramoyl-L-alanyl-D-glutamyl-meso-2,6-diaminopimeloyl-D-alanyl-D-alanine + UMP in the cytosol. Phospho-N-acetylmuramoyl-pentapeptide-transferase (meso-2,6-diaminopimelate) (EC 2.7.8.13), encoded by WP_091616781.1.
- UDP-N-acetyl-D-glucosamine + Undecaprenyl-diphospho-N-acetylmuramoyl-L-alanyl-D-glutamyl-meso-2,6-diaminopimeloyl-D-alanyl-D-alanine → H+ + Undecaprenyl-diphospho-N-acetylmuramoyl-(N-acetylglucosamine)-L-ala-D-glu-meso-2,6-diaminopimeloyl-D-ala-D-ala + UDP in the cytosol. UDP-N-acetylglucosamine-N-acetylmuramyl-(pentapeptide)pyrophosphoryl-undecaprenol N-acetylglucosamine transferase (EC 2.4.1.227), encoded by WP_091616258.1 or WP_091616785.1.
- ATP [cytosol] + CoA [cytosol] + Decanoate (n-C10:0) [periplasm] + H+ [periplasm] → AMP [cytosol] + Decanoyl-CoA (n-C10:0CoA) [cytosol] + H+ [cytosol] + Diphosphate [cytosol]. Fatty-acid-CoA ligase (decanoate transport via vectoral Co-A coupling), encoded by WP_091611283.1 or WP_091617326.1 or WP_091617395.1 or WP_091617806.1 or WP_091618362.1 or WP_091620969.1 or WP_091621293.1 or WP_091629241.1.
- Decanoyl-CoA (n-C10:0CoA) + H2O → CoA + Decanoate (n-C10:0) + H+ in the cytosol. Fatty-acid-CoA thioesterase (decanoate) (EC 3.1.2.2), encoded by WP_091617747.1.
- ATP [cytosol] + CoA [cytosol] + Dodecanoate (n-C12:0) [periplasm] + H+ [periplasm] → AMP [cytosol] + Dodecanoyl-CoA (n-C12:0CoA) [cytosol] + H+ [cytosol] + Diphosphate [cytosol]. Fatty-acid-CoA ligase (dodecanoate transport via vectoral Co-A coupling), encoded by WP_091611283.1 or WP_091617326.1 or WP_091617395.1 or WP_091617806.1 or WP_091618362.1 or WP_091620969.1 or WP_091621293.1 or WP_091629241.1.
- Dodecanoyl-CoA (n-C12:0CoA) + H2O → CoA + Dodecanoate (n-C12:0) + H+ in the cytosol. Fatty-acid-CoA thioesterase (dodecanoate) (EC 3.1.2.2), encoded by WP_091617747.1.
- ATP [cytosol] + CoA [cytosol] + H+ [periplasm] + Tetradecanoate (n-C14:0) [periplasm] → AMP [cytosol] + H+ [cytosol] + Diphosphate [cytosol] + Tetradecanoyl-CoA (n-C14:0CoA) [cytosol]. Fatty-acid-CoA ligase (tetradecanoate transport via vectoral Co-A coupling), encoded by WP_091611283.1 or WP_091617326.1 or WP_091617395.1 or WP_091617806.1 or WP_091618362.1 or WP_091620969.1 or WP_091621293.1 or WP_091629241.1.
- H2O + Tetradecanoyl-CoA (n-C14:0CoA) → CoA + H+ + Tetradecanoate (n-C14:0) in the cytosol. Fatty-acid-CoA thioesterase (tetradecanoate) (EC 3.1.2.2), encoded by WP_091617747.1.
- ATP [cytosol] + CoA [cytosol] + H+ [periplasm] + Tetradecenoate (n-C14:1) [periplasm] → AMP [cytosol] + H+ [cytosol] + Diphosphate [cytosol] + Tetradecenoyl-CoA (n-C14:1CoA) [cytosol]. Fatty-acid-CoA ligase (tetradecenoate transport via vectoral Co-A coupling), encoded by WP_091611283.1 or WP_091617326.1 or WP_091617395.1 or WP_091617806.1 or WP_091618362.1 or WP_091620969.1 or WP_091621293.1 or WP_091629241.1.
- H2O + Tetradecenoyl-CoA (n-C14:1CoA) → CoA + H+ + Tetradecenoate (n-C14:1) in the cytosol. Fatty-acid-CoA thioesterase (tetradecenoate), encoded by WP_091617747.1.
- ATP [cytosol] + CoA [cytosol] + H+ [periplasm] + Hexadecanoate (n-C16:0) [periplasm] → AMP [cytosol] + H+ [cytosol] + Palmitoyl-CoA (n-C16:0CoA) [cytosol] + Diphosphate [cytosol]. Fatty-acid-CoA ligase (hexadecanoate transport via vectoral Co-A coupling), encoded by WP_091611283.1 or WP_091617326.1 or WP_091617395.1 or WP_091617806.1 or WP_091618362.1 or WP_091620969.1 or WP_091621293.1 or WP_091629241.1.
- H2O + Palmitoyl-CoA (n-C16:0CoA) → CoA + H+ + Hexadecanoate (n-C16:0) in the cytosol. Fatty-acid-CoA thioesterase (hexadecanoate) (EC 3.1.2.22), encoded by WP_091617747.1.
- ATP [cytosol] + CoA [cytosol] + H+ [periplasm] + Hexadecenoate (n-C16:1) [periplasm] → AMP [cytosol] + H+ [cytosol] + Hexadecenoyl-CoA (n-C16:1CoA) [cytosol] + Diphosphate [cytosol]. Fatty-acid-CoA ligase (hexadecenoate transport via vectoral Co-A coupling), encoded by WP_091611283.1 or WP_091617326.1 or WP_091617395.1 or WP_091617806.1 or WP_091618362.1 or WP_091620969.1 or WP_091621293.1 or WP_091629241.1.
- H2O + Hexadecenoyl-CoA (n-C16:1CoA) → CoA + H+ + Hexadecenoate (n-C16:1) in the cytosol. Fatty-acid-CoA thioesterase (hexadecenoate), encoded by WP_091617747.1.
- ATP [cytosol] + CoA [cytosol] + H+ [periplasm] + Octadecanoate (n-C18:0) [periplasm] → AMP [cytosol] + H+ [cytosol] + Diphosphate [cytosol] + Stearoyl-CoA (n-C18:0CoA) [cytosol]. Fatty-acid-CoA ligase (octadecanoate transport via vectoral Co-A coupling), encoded by WP_091611283.1 or WP_091617326.1 or WP_091617395.1 or WP_091617806.1 or WP_091618362.1 or WP_091620969.1 or WP_091621293.1 or WP_091629241.1.
- H2O + Stearoyl-CoA (n-C18:0CoA) → CoA + H+ + Octadecanoate (n-C18:0) in the cytosol. Fatty-acid-CoA thioesterase (octadecanoate) (EC 3.1.2.2), encoded by WP_091617747.1.
- ATP [cytosol] + CoA [cytosol] + H+ [periplasm] + Octadecenoate (n-C18:1) [periplasm] → AMP [cytosol] + H+ [cytosol] + Octadecenoyl-CoA (n-C18:1CoA) [cytosol] + Diphosphate [cytosol]. Fatty-acid-CoA ligase (octadecenoate transport via vectoral Co-A coupling), encoded by WP_091611283.1 or WP_091617326.1 or WP_091617395.1 or WP_091617806.1 or WP_091618362.1 or WP_091620969.1 or WP_091621293.1 or WP_091629241.1.
- H2O + Octadecenoyl-CoA (n-C18:1CoA) → CoA + H+ + Octadecenoate (n-C18:1) in the cytosol. Fatty-acid-CoA thioesterase (octadecenoate), encoded by WP_091617747.1.
- ATP [cytosol] + CoA [cytosol] + H+ [periplasm] + Hexanoate (n-C6:0) [periplasm] → AMP [cytosol] + H+ [cytosol] + Hexanoyl-CoA (n-C6:0CoA) [cytosol] + Diphosphate [cytosol]. Fatty-acid-CoA ligase (hexanoate transport via vectoral Co-A coupling), encoded by WP_091611283.1 or WP_091617326.1 or WP_091617395.1 or WP_091617806.1 or WP_091618362.1 or WP_091620969.1 or WP_091621293.1 or WP_091629241.1.
- H2O + Hexanoyl-CoA (n-C6:0CoA) → CoA + H+ + Hexanoate (n-C6:0) in the cytosol. Fatty-acid-CoA thioesterase (hexanoate), encoded by WP_091617747.1.
- ATP [cytosol] + CoA [cytosol] + H+ [periplasm] + Octanoate (n-C8:0) [periplasm] → AMP [cytosol] + H+ [cytosol] + Octanoyl-CoA (n-C8:0CoA) [cytosol] + Diphosphate [cytosol]. Fatty-acid-CoA ligase (octanoate transport via vectoral Co-A coupling), encoded by WP_091611283.1 or WP_091617326.1 or WP_091617395.1 or WP_091617806.1 or WP_091618362.1 or WP_091620969.1 or WP_091621293.1 or WP_091629241.1.
- H2O + Octanoyl-CoA (n-C8:0CoA) → CoA + H+ + Octanoate (n-C8:0) in the cytosol. Fatty-acid-CoA thioesterase (octanoate), encoded by WP_091617747.1.
- Acetyl-CoA + D-Glucosamine 1-phosphate → N-Acetyl-D-glucosamine 1-phosphate + CoA + H+ in the cytosol. Glucosamine-1-phosphate N-acetyltransferase (EC 2.3.1.157), encoded by WP_091612967.1.
- N-Acetyl-D-glucosamine 1-phosphate + H+ + UTP → Diphosphate + UDP-N-acetyl-D-glucosamine in the cytosol. UDP-N-acetylglucosamine diphosphorylase (EC 2.7.7.23), encoded by WP_091612967.1.
- Phosphoenolpyruvate + UDP-N-acetyl-D-glucosamine → Phosphate + UDP-N-acetyl-3-O-(1-carboxyvinyl)-D-glucosamine in the cytosol. UDP-N-acetylglucosamine 1-carboxyvinyltransferase (EC 2.5.1.7), encoded by WP_091611474.1.
- H+ + NADPH + UDP-N-acetyl-3-O-(1-carboxyvinyl)-D-glucosamine → NADP+ + UDP-N-acetylmuramate in the cytosol. UDP-N-acetylenolpyruvoylglucosamine reductase (EC 1.3.1.98), encoded by WP_091618326.1.
- L-Alanine + ATP + UDP-N-acetylmuramate → ADP + H+ + Phosphate + UDP-N-acetylmuramoyl-L-alanine in the cytosol. UDP-N-acetylmuramoyl-L-alanine synthetase (EC 6.3.2.8), encoded by WP_091616787.1.
- ATP + D-Glutamate + UDP-N-acetylmuramoyl-L-alanine → ADP + H+ + Phosphate + UDP-N-acetylmuramoyl-L-alanyl-D-glutamate in the cytosol. UDP-N-acetylmuramoyl-L-alanyl-D-glutamate synthetase (EC 6.3.2.9), encoded by WP_091617088.1.
- Meso-2,6-Diaminoheptanedioate + ATP + UDP-N-acetylmuramoyl-L-alanyl-D-glutamate → ADP + H+ + Phosphate + UDP-N-acetylmuramoyl-L-alanyl-D-gamma-glutamyl-meso-2,6-diaminopimelate in the cytosol. UDP-N-acetylmuramoyl-L-alanyl-D-glutamyl-meso-2,6-diaminopimelate synthetase (EC 6.3.2.13), encoded by WP_091616777.1 or WP_091617218.1.
- CTP + D-Glucose 1-phosphate + H+ ⇌ Diphosphate + CDP-glucose in the cytosol. Alpha-D-glucose cytidylyltransferase (EC 2.7.7.33), encoded by WP_091618438.1.
- CDP-glucose → H2O + CDP-4-dehydro-6-deoxy-D-glucose in the cytosol. CDP glucose 4 6 dehydratase (EC 4.2.1.45), no gene assigned.
- H+ + NADH + CDP-4-dehydro-6-deoxy-D-glucose → H2O + NAD+ + CDP-4-dehydro-3-6-dideoxy-D-glucose in the cytosol. CDP 4 dehydro 6 deoxyglucose reductase, no gene assigned.
- H+ + NADH + CDP-4-dehydro-3-6-dideoxy-D-glucose → NAD+ + CDP-abequose in the cytosol. CDP abequose synthase, no gene assigned.
- CDP-abequose + Undecaprenyl diphosphate galactose-rhamnose-mannose → CDP + H+ + Undecaprenyl diphosphate galactose-rhamnose-mannose-abequose in the cytosol. Abequosyl transferase, no gene assigned.
- Acetyl-CoA + Undecaprenyl diphosphate galactose-rhamnose-mannose-abequose → CoA + Undecaprenyl diphosphate galactose-rhamnose-mannose-abequose-acetyl in the cytosol. O-antigen Acetyl-Transferase, no gene assigned.
- DTTP + D-Glucose 1-phosphate + H+ → DTDPglucose + Diphosphate in the cytosol. Glucose-1-phosphate thymidylyltransferase (EC 2.7.7.24), encoded by WP_091618438.1 or WP_091618444.1.
- DTDPglucose → DTDP-4-dehydro-6-deoxy-D-glucose + H2O in the cytosol. DTDPglucose 4,6-dehydratase (EC 4.2.1.46), encoded by WP_091621552.1 or WP_091621568.1 or WP_091626334.1 or WP_091627712.1.
- DTDP-4-dehydro-6-deoxy-D-glucose → DTDP-4-dehydro-6-deoxy-L-mannose in the cytosol. DTDP-4-dehydrorhamnose 3,5-epimerase (EC 5.1.3.13), encoded by WP_091611876.1 or WP_091618432.1.
- DTDP-4-dehydro-6-deoxy-L-mannose + H+ + NADPH → DTDP-L-rhamnose + NADP+ in the cytosol. DTDP-4-dehydrorhamnose reductase (EC 1.1.1.133), encoded by WP_091626332.1.
- DTDP-L-rhamnose + Undecaprenyl diphosphate galactose → DTDP + H+ + Undecaprenyl diphosphate galactose-rhamnose in the cytosol. Rhamnosyl transferase, no gene assigned.
- GDP-D-mannose + Undecaprenyl diphosphate galactose-rhamnose → GDP + H+ + Undecaprenyl diphosphate galactose-rhamnose-mannose in the cytosol. Mannosyl transferase, no gene assigned.
- D-Glucose 1-phosphate + H+ + UTP → Diphosphate + UDPglucose in the cytosol. UTP-glucose-1-phosphate uridylyltransferase (irreversible) (EC 2.7.7.9), encoded by WP_091617480.1.
- H2O + 2 NAD+ + UDPglucose → 3 H+ + 2 NADH + UDP-D-glucuronate in the cytosol. UDPglucose 6-dehydrogenase (EC 1.1.1.22), encoded by WP_091610900.1 or WP_091628737.1.
- D-Fructose 6-phosphate + L-Glutamine → D-Glucosamine 6-phosphate + L-Glutamate in the cytosol. Glutamine-fructose-6-phosphate transaminase (EC 2.6.1.16), encoded by WP_091616014.1 or WP_091617256.1 or WP_091623825.1.
- D-Glucosamine 1-phosphate ⇌ D-Glucosamine 6-phosphate in the cytosol. Phosphoglucosamine mutase (EC 5.4.2.10), no gene assigned.
- D-Glutamate ⇌ L-Glutamate in the cytosol. Glutamate racemase (EC 5.1.1.3), encoded by WP_091611342.1.
- GDP + H+ + D-Mannose 1-phosphate → GDP-D-mannose + Phosphate in the cytosol. Mannose-1-phosphate guanylyltransferase (GDP) (EC 2.7.7.22), encoded by WP_091626314.1.
- GDP-D-mannose + H2O → GDP + H+ + D-Mannose in the cytosol. GDP-mannose mannosyl hydrolase, no gene assigned.
- H2O + 1D-myo-Inositol 1-phosphate → Myo-Inositol + Phosphate in the cytosol. Myo-inositol 1-phosphatase (EC 3.1.3.25), encoded by WP_091617883.1 or WP_091618389.1 or WP_091628071.1.
- H2O + Undecaprenyl diphosphate → H+ + Phosphate + Undecaprenyl phosphate in the cytosol. Undecaprenyl-diphosphatase, encoded by WP_091613896.1 or WP_091615629.1 or WP_091629680.1.
- 2 H+ + Undecaprenyl phosphate + UDPgalactose → UMP + Undecaprenyl diphosphate galactose in the cytosol. Undecaprenol-phosphate galactosephosphotransferase, no gene assigned.
- H2O + Undecaprenyl diphosphate → H+ + Phosphate + Undecaprenyl phosphate in the extracellular space. Undecaprenyl-diphosphatase (periplasm), encoded by WP_091629680.1.

Genes: WP_091612930.1, WP_091614734.1, WP_091614985.1, WP_091617981.1, WP_091627150.1, WP_091617963.1, WP_091612514.1, WP_091613183.1, WP_091621477.1, WP_091620300.1, WP_091623256.1, WP_091624491.1, WP_091617843.1, WP_091617747.1, WP_091611283.1, WP_091617326.1, WP_091617395.1, WP_091617806.1, WP_091618362.1, WP_091620969.1, WP_091621293.1, WP_091629241.1, WP_091612967.1, WP_091618438.1, WP_091618444.1, WP_091617480.1, WP_091616014.1, WP_091617256.1, WP_091623825.1, WP_091611342.1, WP_091626314.1, WP_091617883.1, WP_091618389.1, WP_091628071.1, WP_091616781.1, WP_091611876.1, WP_091618432.1, WP_091626332.1, WP_091621552.1, WP_091621568.1, WP_091626334.1, WP_091627712.1, WP_091616777.1, WP_091617218.1, WP_091611474.1, WP_091616258.1, WP_091616785.1, WP_091617088.1, WP_091616787.1, WP_091618326.1, WP_091613896.1, WP_091615629.1, WP_091629680.1, WP_091610900.1, WP_091628737.1, WP_091616779.1